phaeogem Hapterophycus canaliculatus MALE: sucrose degradation II (sucrose synthase)
Organism: Hapterophycus canaliculatus
5 reactions and 56 genes.

1. ATP:D-fructose 6-phosphotransferase (FRUCTOKINASE-RXN)
   β-D-fructofuranose + ATP -> H+ + β-D-fructofuranose 6-phosphate + ADP  (cytosol)
   Genes: (H_canaliculatus_M_contigs12048_1_1) or (H_canaliculatus_M_contigs18879_1_1) or (H_canaliculatus_M_contigs61948_1_1 and H_canaliculatus_M_contigs21124_1_1 and H_canaliculatus_M_contigs12048_1_1) or (H_canaliculatus_M_contigs61948_1_1 and H_canaliculatus_M_contigs21124_1_1) or (H_canaliculatus_M_contigs61948_1_1) or (H_canaliculatus_M_contigs38622_1_1) or (H_canaliculatus_M_contigs17590_1_1)

2. beta-D-Glucose 6-phosphate ketol-isomerase (PGLUCISOM-RXN)
   α-D-glucose 6-phosphate <-> β-D-fructofuranose 6-phosphate  (cytosol)
   Genes: (H_canaliculatus_M_contigs1734_1_1) or (H_canaliculatus_M_contigs18625_1_1) or (H_canaliculatus_M_contigs27134_1_1) or (H_canaliculatus_M_contigs56431_1_1 and H_canaliculatus_M_contigs65713_1_1 and H_canaliculatus_M_contigs34384_1_1 and H_canaliculatus_M_contigs47020_1_1 and H_canaliculatus_M_contigs67640_1_1 and H_canaliculatus_M_contigs43404_1_1) or (H_canaliculatus_M_contigs35519_1_1) or (H_canaliculatus_M_contigs47020_1_1 and H_canaliculatus_M_contigs43404_1_1 and H_canaliculatus_M_contigs56431_1_1) or (H_canaliculatus_M_contigs68614_1_1) or (H_canaliculatus_M_contigs69705_1_1 and H_canaliculatus_M_contigs47393_1_1 and H_canaliculatus_M_contigs27134_1_1) or (H_canaliculatus_M_contigs35519_1_1 and H_canaliculatus_M_contigs68614_1_1) or (H_canaliculatus_M_contigs56431_1_1 and H_canaliculatus_M_contigs65713_1_1 and H_canaliculatus_M_contigs34384_1_1 and H_canaliculatus_M_contigs47020_1_1 and H_canaliculatus_M_contigs67640_1_1 and H_canaliculatus_M_contigs35519_1_1 and H_canaliculatus_M_contigs43404_1_1 and H_canaliculatus_M_contigs68614_1_1) or (H_canaliculatus_M_contigs34384_1_1) or (H_canaliculatus_M_contigs47393_1_1) or (H_canaliculatus_M_contigs69705_1_1) or (H_canaliculatus_M_contigs43404_1_1) or (H_canaliculatus_M_contigs65713_1_1) or (H_canaliculatus_M_contigs47020_1_1 and H_canaliculatus_M_contigs56431_1_1) or (H_canaliculatus_M_contigs69705_1_1 and H_canaliculatus_M_contigs47393_1_1)

3. UTP:alpha-D-glucose-1-phosphate uridylyltransferase (GLUC1PURIDYLTRANS-RXN)
   UTP + α-D-glucopyranose 1-phosphate + H+ <-> UDP-α-D-glucose + diphosphate  (cytosol)
   Genes: (H_canaliculatus_M_contigs2947_1_1) or (H_canaliculatus_M_contigs30611_1_1) or (H_canaliculatus_M_contigs24565_1_2 and H_canaliculatus_M_contigs8466_3_1) or (H_canaliculatus_M_contigs2947_1_1 and H_canaliculatus_M_contigs71033_1_1) or (H_canaliculatus_M_contigs39162_1_1 and H_canaliculatus_M_contigs53455_1_1 and H_canaliculatus_M_contigs12409_1_1 and H_canaliculatus_M_contigs40677_1_1) or (H_canaliculatus_M_contigs63457_1_1 and H_canaliculatus_M_contigs30611_1_1 and H_canaliculatus_M_contigs10849_1_1) or (H_canaliculatus_M_contigs10440_1_1) or (H_canaliculatus_M_contigs11889_1_3 and H_canaliculatus_M_contigs4867_1_1 and H_canaliculatus_M_contigs6718_1_2) or (H_canaliculatus_M_contigs5104_1_1) or (H_canaliculatus_M_contigs11889_1_3 and H_canaliculatus_M_contigs6718_1_2) or (H_canaliculatus_M_contigs6718_1_2) or (H_canaliculatus_M_contigs25646_1_2) or (H_canaliculatus_M_contigs10701_1_2) or (H_canaliculatus_M_contigs71033_1_1) or (H_canaliculatus_M_contigs11889_1_3) or (H_canaliculatus_M_contigs8466_3_1) or (H_canaliculatus_M_contigs53455_1_1 and H_canaliculatus_M_contigs40677_1_1) or (H_canaliculatus_M_contigs12409_1_1) or (H_canaliculatus_M_contigs10849_1_1) or (H_canaliculatus_M_contigs30611_1_1 and H_canaliculatus_M_contigs10849_1_1) or (H_canaliculatus_M_contigs39162_1_1) or (H_canaliculatus_M_contigs4867_1_1) or (H_canaliculatus_M_contigs63457_1_1) or (H_canaliculatus_M_contigs70353_1_1) or (H_canaliculatus_M_contigs53455_1_1) or (H_canaliculatus_M_contigs41505_1_1 and H_canaliculatus_M_contigs10701_1_2) or (H_canaliculatus_M_contigs4508_2_1) or (H_canaliculatus_M_contigs40677_1_1) or (H_canaliculatus_M_contigs41505_1_1) or (H_canaliculatus_M_contigs17651_1_1)

4. Sucrose synthase (SUCROSE-SYNTHASE-RXN)
   UDP-α-D-glucose + β-D-fructofuranose <-> sucrose + UDP + H+  (cytosol)
   Genes: (H_canaliculatus_M_contigs14853_1_1 and H_canaliculatus_M_contigs15781_1_1) or (H_canaliculatus_M_contigs58_4_1) or (H_canaliculatus_M_contigs14853_1_1) or (H_canaliculatus_M_contigs58_4_1 and H_canaliculatus_M_contigs53787_1_1) or (H_canaliculatus_M_contigs15781_1_1)

5. phosphoglucomutase (PHOSPHOGLUCMUT-RXN)
   α-D-glucopyranose 1-phosphate <-> D-glucopyranose 6-phosphate  (cytosol)
   Genes: (H_canaliculatus_M_contigs22908_1_1) or (H_canaliculatus_M_contigs32088_1_1 and H_canaliculatus_M_contigs57639_1_1 and H_canaliculatus_M_contigs40547_1_1 and H_canaliculatus_M_contigs14832_1_1) or (H_canaliculatus_M_contigs60027_2_1) or (H_canaliculatus_M_contigs11889_1_3 and H_canaliculatus_M_contigs4867_1_1 and H_canaliculatus_M_contigs6718_1_2) or (H_canaliculatus_M_contigs32088_1_1) or (H_canaliculatus_M_contigs11889_1_3 and H_canaliculatus_M_contigs6718_1_2) or (H_canaliculatus_M_contigs6718_1_2) or (H_canaliculatus_M_contigs25646_1_2) or (H_canaliculatus_M_contigs10701_1_2) or (H_canaliculatus_M_contigs11889_1_3) or (H_canaliculatus_M_contigs50115_1_1) or (H_canaliculatus_M_contigs32088_1_1 and H_canaliculatus_M_contigs14832_1_1) or (H_canaliculatus_M_contigs25420_1_1 and H_canaliculatus_M_contigs60027_2_1) or (H_canaliculatus_M_contigs22908_1_1 and H_canaliculatus_M_contigs44570_2_1 and H_canaliculatus_M_contigs9339_1_2) or (H_canaliculatus_M_contigs40547_1_1) or (H_canaliculatus_M_contigs3639_1_1) or (H_canaliculatus_M_contigs41505_1_1 and H_canaliculatus_M_contigs10701_1_2) or (H_canaliculatus_M_contigs14832_1_1) or (H_canaliculatus_M_contigs70353_1_1) or (H_canaliculatus_M_contigs4867_1_1) or (H_canaliculatus_M_contigs41505_1_1) or (H_canaliculatus_M_contigs57639_1_1)